A KEGG organism pathway
Organism: Alteromonas australica H 17 (Prokaryotes > Bacteria > other Gammaproteobacteria > Alteromonas)
Genes are placed on KEGG's reference pathway by orthology. The organism may not use every step.

[Interactions and regulation (reference wiring, genes placed by orthology)]
EP13_13010 [iscS] activates EP13_10245 [TST].
EP13_13010 [iscS] activates EP13_19020 [tusA].
EP13_19020 [tusA] activates EP13_10420 [tusD].
EP13_10420 [tusD] activates EP13_10425 [tusC] and EP13_10435 [tusE].
EP13_10435 [tusE] activates mnmA by binding.
EP13_11175 [moaD] binds EP13_11190 [moeB].
EP13_11175 [moaD] activates EP13_11170 [MOCS2B].
EP13_13010 [iscS] activates EP13_11190 [moeB].
EP13_00525 [thiS] activates EP13_00530 [thiF].

[Genes]
EP13_13010: cysteine desulfurase [K04487; EC 2.8.1.7]
EP13_10245: sulfurtransferase [K01011; EC 2.8.1.1, 2.8.1.2]
EP13_19020: sulfurtransferase [K04085; EC 2.8.1.-]
EP13_10425: sulfur reduction protein DsrE [K07236]
EP13_10420: sulfur transfer complex subunit TusD [K07235; EC 2.8.1.-]
EP13_10435: sulfur transfer protein TusE [K11179; EC 2.8.1.-]
mnmA (EP13_09020): tRNA 2-thiouridylase [K00566; EC 2.8.1.13]
EP13_11170: hypothetical protein [K03635; EC 2.8.1.12]
moaA (EP13_07110): molybdenum cofactor biosynthesis protein A [K03639; EC 4.1.99.22]
EP13_11175: molybdopterin converting factor [K03636]
EP13_11190: molybdopterin-synthase adenylyltransferase [K21029; EC 2.7.7.80]
moaC (EP13_11180): molybdenum cofactor biosynthesis protein MoaC [K03637; EC 4.6.1.17]
EP13_11185: molybdopterin biosynthesis protein B [K03638; EC 2.7.7.75]
EP13_00525: thiamine biosynthesis protein ThiS [K03154]
EP13_00530: thiamine biosynthesis protein ThiF [K03148; EC 2.7.7.73]

This pathway is Sulfur relay system - Alteromonas australica H 17.
KEGG pathway aal04122
Class: Genetic Information Processing > Folding, sorting and degradation
